Organism: Ottowia oryzae. Proteins placed by automatic annotation (unreviewed entries).

Member: UDP-N-acetylmuramate L-alanyl-gamma-D-glutamyl-meso-2,6-diaminoheptanedioate ligase (EC 6.3.2.45). Genes: mpl (C6570_06685, A0A2S0MDK4)
  UDP-N-acetyl-alpha-D-muramate + L-alanyl-gamma-D-glutamyl-meso-2,6-diaminopimelate + ATP = UDP-N-acetyl-alpha-D-muramoyl-L-alanyl-gamma-D-glutamyl-meso-2,6-diaminopimelate + ADP + phosphate + H(+) [RHEA:29563]
Other members. Genes: nagZ (C6570_13265, A0A2S0MGS1)

Pathway: peptidoglycan recycling (cell wall biogenesis) in Ottowia oryzae.
